Organism: Populus trichocarpa
Source: MapMan bin assignment (PLAZA 5.0)

Genes assigned to this bin (2):
- LOC7460366 (ERBB-3 BINDING PROTEIN 1)
- LOC7468062 (ERBB-3 BINDING PROTEIN 1)

MapMan bin: Protein biosynthesis > ribosome biogenesis > large ribosomal subunit (LSU) > LSU processome > pre-60S ribosomal subunit nuclear export > export factor (ARX1)
Identifier: 17.1.2.2.2.2
Parent bin: Protein biosynthesis > ribosome biogenesis > large ribosomal subunit (LSU) > LSU processome > pre-60S ribosomal subunit nuclear export
